Organism: Canis familiaris

Inferred computationally, by protein orthology, from the curated human pathway; names of forms and residue numbers follow that pathway's proteins.

Steps in order:

(1) ABCB1 transports xenobiotics out of the cell
Inputs: H2O [cytosol] + ATP [cytosol] + xenobiotics (ABCB1) [cytosol]
Outputs: xenobiotics (ABCB1) [extracellular region] + Pi [cytosol] + ADP [cytosol]
Catalyst: ABCB1 [plasma membrane], ATPase-coupled transmembrane transporter activity (EC 7.2.2)
Negative regulators: ABCB1:ABCB1 inhibitors [plasma membrane]
Where:
  xenobiotics (ABCB1) = any of actinomycin D, azithromycin, bisantrene, budesonide, colchicine, daunorubicin, DEXA, docetaxel, doxorubicin, erythromycin, etoposide, gramicidin D, imatinib, irinotecan, melphalan, methylprednisolone, paclitaxel, PREDL, prednisone, ramipril, ramiprilat, temozolomide, teniposide, vinblastine, vincristine
  actinomycin D = Dactinomycin [PubChem Compound:457193]
  azithromycin = azithromycin [Guide to Pharmacology:6510]
  bisantrene = bisantrene [PubChem Compound:5351322]
  budesonide = budesonide [Guide to Pharmacology:7434]
  colchicine = colchicine [Guide to Pharmacology:2367]
  daunorubicin = daunorubicin [Guide to Pharmacology:7063]
  DEXA = dexamethasone [Guide to Pharmacology:2768]
  docetaxel = docetaxel [Guide to Pharmacology:6809]
  doxorubicin = doxorubicin [Guide to Pharmacology:7069]
  erythromycin = erythromycin [Guide to Pharmacology:1456]
  etoposide = etoposide [Guide to Pharmacology:6815]
  gramicidin D = gramicidin D [PubChem Compound:45267103]
  imatinib = imatinib [Guide to Pharmacology:5687]
  irinotecan = irinotecan [Guide to Pharmacology:6823]
  melphalan = melphalan [Guide to Pharmacology:7620]
  methylprednisolone = methylprednisolone [Guide to Pharmacology:7088]
  paclitaxel = paclitaxel [Guide to Pharmacology:2770]
  PREDL = prednisolone [Guide to Pharmacology:2866]
  prednisone = prednisone [Guide to Pharmacology:7096]
  ramipril = ramipril [Guide to Pharmacology:6339]
  ramiprilat = ramiprilat [Guide to Pharmacology:6344]
  temozolomide = temozolomide [Guide to Pharmacology:7301]
  teniposide = teniposide [Guide to Pharmacology:6843]
  vinblastine = vinblastine [Guide to Pharmacology:6851]
  vincristine = vincristine [Guide to Pharmacology:6785]
  ABCB1:ABCB1 inhibitors = complex of ABCB1 inhibitors, ABCB1
  ABCB1 inhibitors = any of verapamil, cyclosporin A, quinine, PSC833, VX-710, XR9576, elacridar, LY335979, CBT-1, laniquidar
  verapamil = verapamil [Guide to Pharmacology:2406]
  cyclosporin A = cyclosporin A [Guide to Pharmacology:1024]
  quinine = quinine [Guide to Pharmacology:2510]
  PSC833 = valspodar [Guide to Pharmacology:11745]
  VX-710 = biricodar [Guide to Pharmacology:11741]
  XR9576 = tariquidar [PubChem Compound:148201]
  elacridar = elacridar [PubChem Compound:119373]
  LY335979 = zosuquidar [PubChem Compound:3036703]
  CBT-1 = tetrandrine [PubChem Compound:73078]
  laniquidar = laniquidar [PubChem Compound:6450806]
References, PMID: 20583968, 22344233, 3457471, 19447222, 11504826, 29145976, 20621639, 1352877, 3472246, 20190787, 12379510, 28132103, 1359686, 32981041, 9652413, 15472518, 1356264, 2900833, 10484077, 2876781, 11902585, 10716986, 1968359, 10665657, 26208431, 2570070, 28289287, 9816258, 23063411, 14661924, 29018094, 15175422, 27190212, 23041352, 7865904, 2898143, 18282684, 10331089, 19862647, 12604685, 25760620
Leads to: step 6, step 7, step 4, step 2

(2) ALB binds PREDN
Inputs: prednisolone + ALB
Outputs: PREDN:ALB
Location: extracellular region
Where:
  prednisolone = prednisone [Guide to Pharmacology:7096]
  PREDN:ALB = complex of prednisolone, ALB
References, PMID: 15904907, 6492791, 3593903
Leads to: step 3

(3) PREDN:ALB dissociates
Inputs: PREDN:ALB
Outputs: prednisolone + ALB
Location: extracellular region
References, PMID: 7195405, 6492791
Leads to: step 4

(4) ALB binds PREDL
Inputs: ALB + PREDL
Outputs: PREDL:ALB
Location: extracellular region
Where:
  PREDL:ALB = complex of ALB, PREDL
References, PMID: 7400951, 7073761, 6492791, 3593903
Leads to: step 5

(5) PREDL:ALB dissociates
Inputs: PREDL:ALB
Outputs: ALB + PREDL
Location: extracellular region
References, PMID: 7195405, 6492791
Leads to: step 2

(6) SERPINA6 binds PREDL
Inputs: SERPINA6 + PREDL
Outputs: PREDL:SERPINA6
Location: extracellular region
Where:
  PREDL:SERPINA6 = complex of SERPINA6, PREDL
References, PMID: 7400951, 18513745, 7195405, 27411675, 6492791, 7310640, 3593903, 3709632

(7) SERPINA6 binds PREDN
Inputs: SERPINA6 + prednisolone
Outputs: PREDN:SERPINA6
Location: extracellular region
Where:
  PREDN:SERPINA6 = complex of SERPINA6, prednisolone
References, PMID: 18513745, 7195405, 27411675, 6492791, 7310640, 3593903, 3709632

(8) HSD11B1 hydrogenates PREDN to PREDL in hepatic cell
Inputs: H+ + prednisone + NADPH
Outputs: prednisolone + NADP+
Location: cytosol
Catalyst: HSD11B1 dimer [endoplasmic reticulum membrane], 11-beta-hydroxysteroid dehydrogenase (NADP+) activity (EC 1.1.1.146)
Where:
  HSD11B1 dimer = complex of 2 HSD11B1
References, PMID: 17200165, 9543163, 12466373, 7588203
Leads to: step 11

(9) HSD11B2 dehydrogenates PREDL to PREDN
Inputs: NADP+ + prednisolone
Outputs: H+ + prednisone + NADPH
Location: cytosol
Catalyst: HSD11B2 dimer [endoplasmic reticulum membrane], 11-beta-hydroxysteroid dehydrogenase (NADP+) activity (EC 1.1.1.146)
Where:
  HSD11B2 dimer = complex of 2 HSD11B2
References, PMID: 9543163, 12466373, 7588203
Leads to: step 10

(10) ABCB1 transports PREDN,PREDL out of kidney cells
Inputs: H2O [cytosol] + ATP [cytosol] + PREDN,PREDL (kidney cell) [cytosol]
Outputs: Pi [cytosol] + PREDN,PREDL [extracellular region] + ADP [cytosol]
Catalyst: ABCB1 [plasma membrane], ATPase-coupled transmembrane transporter activity (EC 7.2.2)
Where:
  PREDN,PREDL (kidney cell) = any of prednisone, prednisolone
  PREDN,PREDL = any of prednisolone, PREDL
References, PMID: 12379510, 2898143, 14661924

(11) ABCB1 transports PREDN,PREDL out of hepatic cells
Inputs: PREDN,PREDL (hepatocyte) [cytosol] + H2O [cytosol] + ATP [cytosol]
Outputs: Pi [cytosol] + PREDN,PREDL [extracellular region] + ADP [cytosol]
Catalyst: ABCB1 [plasma membrane], ATPase-coupled transmembrane transporter activity (EC 7.2.2)
Where:
  PREDN,PREDL (hepatocyte) = any of prednisone, prednisolone
References, PMID: 12379510, 2898143, 14661924

(12) CYP3A4 oxidizes PREDN,PREDL
Inputs: PREDN,PREDL (hepatocyte) + O2
Outputs: H+ + H2O + 6βOH-PREDN,PREDL
Location: cytosol
Catalyst: Homologues of CYP3A4 [endoplasmic reticulum membrane], steroid hydroxylase activity
Where:
  6βOH-PREDN,PREDL = any of 6βOH-PREDN, 6βOH-PREDL
  6βOH-PREDN = 6beta-hydroxyprednisone
  6βOH-PREDL = 6beta-hydroxyprednisolone
  Homologues of CYP3A4 = any of CYP3A4 (CYP3A26), CYP3A4 (LOC119876349), CYP3A4 (LOC119868939), CYP3A4 (CYP3A12)
References, PMID: 10729196, 2639662, 12673034, 10673364, 21490593
Leads to: step 14

(13) AKR1C1 hydrogenates PREDN,PREDL
Inputs: PREDN,PREDL (hepatocyte) + H+ + NADPH
Outputs: 20H-PREDN,PREDL + NADP+
Location: cytosol
Catalyst: AKR1C3, steroid dehydrogenase activity, acting on the CH-OH group of donors, NAD or NADP as acceptor (EC 1.1.1)
Where:
  20H-PREDN,PREDL = any of 20αH-PREDN, 20βH-PREDN, 20αH-PREDL, 20βH-PREDL
  20αH-PREDN = 20alpha-dihydroprednisone
  20βH-PREDN = 20beta-dihydroprednisone
  20αH-PREDL = 20alpha-dihydroprednisolone
  20βH-PREDL = 20beta-dihydroprednisolone
References, PMID: 31701669, 30137266
Leads to: step 14

(14) UGT2B7,2B17,1A3 glucuronidates PRED metabolites
Inputs: PRED metabolites + UDP-GlcA
Outputs: UDP + glucuronidated PRED metabolite + H+
Location: cytosol
Catalyst: UGT2B7,2B17,1A3 [endoplasmic reticulum membrane], glucuronosyltransferase activity (EC 2.4.1.17)
Where:
  PRED metabolites = any of prednisone, prednisolone, 6βOH-PREDN, 6βOH-PREDL, 20αH-PREDN, 20αH-PREDL, 20βH-PREDN, 20βH-PREDL
  UDP-GlcA = UDP-alpha-D-glucuronate(3-)
  UGT2B7,2B17,1A3 = any of Homologues of UGT2B7, Homologues of UGT2B15
  Homologues of UGT2B7 = any of LOC119874463(24-529), LOC119876946(24-529)
  Homologues of UGT2B15 = any of LOC119874463(24-530), LOC119876946(24-530)
References, PMID: 31701669, 25800201

Participating genes (12): ABCB1, AKR1C3, ALB, CYP3A12, CYP3A26, HSD11B1, HSD11B2, LOC119868939, LOC119874463, LOC119876349, LOC119876946, SERPINA6

These steps make up the pathway: Prednisone ADME
Reactome R-CFA-9757110

Parent pathway: Drug ADME

References, PMID: 31701669, 25800201, 378499, 9543163, 17387693, 12466373, 7588203